One subsystem of Gut microbiome atlas model msp_0547, a genome-scale metabolic model of unclassified Prevotellaceae (metagenomic species pangenome msp_0547): 5 reactions.
The model file names no subsystems; reactions are grouped by the subsystem or pathway that their identifiers have in BiGG, VMH, KEGG or MetaCyc, so a group may be only a fragment of its pathway.

1. L-Leucine:2-oxoglutarate aminotransferase, EC 2.6.1.42, 2.6.1.6, 2.6.1.67
   2-Oxoglutarate + L-Leucine <-> L-Glutamate + 4MOP  (cytosol)

2. L-Valine:2-oxoglutarate aminotransferase, EC 2.6.1.42, 2.6.1.6
   2-Oxoglutarate + L-Valine <-> L-Glutamate + 3-Methyl-2-oxobutanoate  (cytosol)

3. L-Isoleucine:2-oxoglutarate aminotransferase, EC 2.6.1.42
   2-Oxoglutarate + L-Isoleucine <-> L-Glutamate + 3MOP  (cytosol)

4. Propanoyl-CoA:carbon-dioxide ligase (ADP-forming), EC 6.4.1.3
   ATP + Propionyl-CoA + H2CO3 -> ADP + Phosphate + H+ + D-methylmalonyl-CoA  (cytosol)

5. 3-Methylbutanoyl-CoA:(acceptor) 2,3-oxidoreductase, EC 1.3.99.3, 1.3.99.10
   FADH2 + Dimethylacryloyl-CoA -> FAD + Isovaleryl-CoA  (cytosol)

Subsystem: Valine, leucine and isoleucine degradation